Peptidoglycan biosynthesis in Pseudomonas fulva 12-X

Class: Cell wall biogenesis. Proteins placed by automatic annotation (unreviewed entries).

Member: D-alanine--D-alanine ligase (EC 6.3.2.4). Genes: ddl (Psefu_3563, F6AE13)
  2 D-alanine + ATP = D-alanyl-D-alanine + ADP + phosphate + H(+) [RHEA:11224]
Member: UDP-N-acetylmuramate dehydrogenase (EC 1.3.1.98). Genes: murB (Psefu_2883, F6AIW2)
  UDP-N-acetyl-alpha-D-muramate + NADP(+) = UDP-N-acetyl-3-O-(1-carboxyvinyl)-alpha-D-glucosamine + NADPH + H(+) [RHEA:12248]
Member: glutamate racemase (EC 5.1.1.3). Genes: murI (Psefu_0929, F6AAG2)
  L-glutamate = D-glutamate [RHEA:12813]
Member: UDP-N-acetylmuramoyl-L-alanine--D-glutamate ligase (EC 6.3.2.9). Genes: murD (Psefu_3567, F6AE17)
  UDP-N-acetyl-alpha-D-muramoyl-L-alanine + D-glutamate + ATP = UDP-N-acetyl-alpha-D-muramoyl-L-alanyl-D-glutamate + ADP + phosphate + H(+) [RHEA:16429]
Member: UDP-N-acetylglucosamine 1-carboxyvinyltransferase (EC 2.5.1.7). Genes: murA (Psefu_3663, F6AEY0)
  phosphoenolpyruvate + UDP-N-acetyl-alpha-D-glucosamine = UDP-N-acetyl-3-O-(1-carboxyvinyl)-alpha-D-glucosamine + phosphate [RHEA:18681]
Member: UDP-N-acetylmuramate--L-alanine ligase (EC 6.3.2.8). Genes: murC (Psefu_3564, F6AE14)
  UDP-N-acetyl-alpha-D-muramate + L-alanine + ATP = UDP-N-acetyl-alpha-D-muramoyl-L-alanine + ADP + phosphate + H(+) [RHEA:23372]
Member: UDP-N-acetylmuramoyl-L-alanyl-D-glutamate--2,6-diaminopimelate ligase (EC 6.3.2.13). Genes: murE (Psefu_3570, F6AE20)
  UDP-N-acetyl-alpha-D-muramoyl-L-alanyl-D-glutamate + meso-2,6-diaminopimelate + ATP = UDP-N-acetyl-alpha-D-muramoyl-L-alanyl-gamma-D-glutamyl-meso-2,6-diaminopimelate + ADP + phosphate + H(+) [RHEA:23676]
Member: peptidoglycan glycosyltransferase (EC 2.4.99.28). Genes: Psefu_0857 (F6A907), ftsW (Psefu_3566, F6AE16), mrdB (Psefu_3625, F6AE74), mtgA (Psefu_0181, F6AE92), Psefu_0421 (F6AGS5)
  [GlcNAc-(1->4)-Mur2Ac(oyl-L-Ala-gamma-D-Glu-L-Lys-D-Ala-D-Ala)](n)-di-trans,octa-cis-undecaprenyl diphosphate + beta-D-GlcNAc-(1->4)-Mur2Ac(oyl-L-Ala-gamma-D-Glu-L-Lys-D-Ala-D-Ala)-di-trans,octa-cis-undecaprenyl diphosphate = [GlcNAc-(1->4)-Mur2Ac(oyl-L-Ala-gamma-D-Glu-L-Lys-D-Ala-D-Ala)](n+1)-di-trans,octa-cis-undecaprenyl diphosphate + di-trans,octa-cis-undecaprenyl diphosphate + H(+) [RHEA:23708]
Member: UDP-N-acetylmuramoyl-tripeptide--D-alanyl-D-alanine ligase (EC 6.3.2.10). Genes: murF (Psefu_3569, F6AE19)
  D-alanyl-D-alanine + UDP-N-acetyl-alpha-D-muramoyl-L-alanyl-gamma-D-glutamyl-meso-2,6-diaminopimelate + ATP = UDP-N-acetyl-alpha-D-muramoyl-L-alanyl-gamma-D-glutamyl-meso-2,6-diaminopimeloyl-D-alanyl-D-alanine + ADP + phosphate + H(+) [RHEA:28374]
Member: phospho-N-acetylmuramoyl-pentapeptide-transferase (EC 2.7.8.13). Genes: mraY (Psefu_3568, F6AE18)
  UDP-N-acetyl-alpha-D-muramoyl-L-alanyl-gamma-D-glutamyl-meso-2,6-diaminopimeloyl-D-alanyl-D-alanine + di-trans,octa-cis-undecaprenyl phosphate = di-trans,octa-cis-undecaprenyl diphospho-N-acetyl-alpha-D-muramoyl-L-alanyl-D-glutamyl-meso-2,6-diaminopimeloyl-D-alanyl-D-alanine + UMP [RHEA:28386]
Member: undecaprenyldiphospho-muramoylpentapeptide beta-N-acetylglucosaminyltransferase (EC 2.4.1.227). Genes: murG (Psefu_3565, F6AE15)
  di-trans,octa-cis-undecaprenyl diphospho-N-acetyl-alpha-D-muramoyl-L-alanyl-D-glutamyl-meso-2,6-diaminopimeloyl-D-alanyl-D-alanine + UDP-N-acetyl-alpha-D-glucosamine = di-trans,octa-cis-undecaprenyl diphospho-[N-acetyl-alpha-D-glucosaminyl-(1->4)]-N-acetyl-alpha-D-muramoyl-L-alanyl-D-glutamyl-meso-2,6-diaminopimeloyl-D-alanyl-D-alanine + UDP + H(+) [RHEA:31227]
Other members. Genes: Psefu_4416 (F6AAE1), ftsI (Psefu_3571, F6AE21), Psefu_3622 (F6AE71), mrdA (Psefu_3626, F6AE75), Psefu_2554 (F6AEU3), Psefu_1397 (F6AFB2), murJ (Psefu_0737, F6AK69)
